Organism: Canis lupus familiaris

Receptors in cell-cell communication lists:
- PTPRD: listed by ConnectomeDB2025; inferred from the human pair; PMID 23345436
- PTPRS: listed by ConnectomeDB2025; inferred from the human pair; PMID 23345436, 29934346

Ligand: SLITRK1